Coenzyme metabolism > tetrapyrrol biosynthesis > protoporphyrin IX formation > uroporphyrinogen III decarboxylase
Erigeron canadensis, MapMan bin assignment (PLAZA 5.0)

Identifier: 7.12.4.1
Parent bin: Coenzyme metabolism > tetrapyrrol biosynthesis > protoporphyrin IX formation

Genes assigned to this bin (2):
- ECA236G1192
- ECA248G1360
